Aminoacyl-tRNA biosynthesis in Rhodotorula diobovata
Subsystem of Rhodotorula_diobovata_UCD-FST_08-225_GCA_006352295.1-O--247.306813908528 (zoey-rw/soil_microbe_GEMs), a genome-scale metabolic model of Rhodotorula diobovata. It holds 19 reactions and 20 genes.
The model file names no subsystems; reactions are grouped by the subsystem or pathway that their identifiers have in BiGG, VMH, KEGG or MetaCyc, so a group may be only a fragment of its pathway.

- ATP(4-) + TRNA(Tyr) + L-tyrosine zwitterion → AMP(2-) + diphosphate(3-) + Tyr-tRNA(Tyr) in the cytosol. L-Tyrosine:tRNA(Tyr) ligase (AMP-forming) (6.1.1.1), encoded by TNY21824.1 or TNY18594.1. KEGG R02918.
- ATP(4-) + L-methionine zwitterion + TRNA(Met) → AMP(2-) + Met-tRNA(Met) + diphosphate(3-) in the cytosol. L-Methionine:tRNAMet ligase (AMP-forming) (6.1.1.10), encoded by TNY18591.1. KEGG R03659.
- ATP(4-) + L-serine zwitterion + TRNA(Ser) → AMP(2-) + diphosphate(3-) + Ser-tRNA(Ser) in the cytosol. L-Serine:tRNA(Ser) ligase (AMP-forming) (6.1.1.11), encoded by TNY24708.1. KEGG R03662.
- L-aspartate + ATP(4-) + TRNA(Asp) → AMP(2-) + Asp-tRNA(Asp) + diphosphate(3-) in the cytosol. L-Aspartate:tRNA(Asp) ligase (AMP-forming) (6.1.1.12|6.1.1.23), encoded by TNY18251.1. KEGG R05577.
- ATP(4-) + glycine zwitterion + TRNA(Gly) → AMP(2-) + Gly-tRNA(Gly) + diphosphate(3-) in the cytosol. glycine:tRNA(Gly) ligase (AMP-forming) (6.1.1.14), encoded by TNY22523.1. KEGG R03654.
- ATP(4-) + L-proline zwitterion + TRNA(Pro) → AMP(2-) + diphosphate(3-) + Pro-tRNA(Pro) in the cytosol. L-proline:tRNA(Pro) ligase (AMP-forming) (6.1.1.15), encoded by TNY22671.1. KEGG R03661.
- ATP(4-) + L-cysteine zwitterion + TRNA(Cys) → AMP(2-) + Cys-tRNA(Cys) + diphosphate(3-) in the cytosol. L-Cysteine:tRNA(Cys) ligase (AMP-forming) (6.1.1.16), encoded by TNY18040.1. KEGG R03650.
- ATP(4-) + L-glutamine zwitterion + TRNA(Gln) → AMP(2-) + Gln-tRNA(Gln) + diphosphate(3-) in the cytosol. L-Glutamine:tRNA(Gln) ligase (AMP-forming) (6.1.1.18), encoded by TNY20811.1. KEGG R03652.
- L-argininium + ATP(4-) + TRNA(Arg) → AMP(2-) + Arg-tRNA(Arg) + diphosphate(3-) in the cytosol. L-Arginine:tRNA(Arg) ligase (AMP-forming) (6.1.1.19), encoded by TNY20709.1. KEGG R03646.
- ATP(4-) + TRNA(Trp) + L-tryptophan zwitterion → AMP(2-) + diphosphate(3-) + Trp-tRNA(Trp) in the cytosol. L-Tryptophan -tRNA(Trp) ligase (AMP-forming) (6.1.1.2), encoded by TNY21166.1. KEGG R03664.
- ATP(4-) + L-phenylalanine zwitterion + TRNA(Phe) → AMP(2-) + Phe-tRNA(Phe) + diphosphate(3-) in the cytosol. L-Phenylalanine:tRNA(Ala) ligase (AMP-forming) (6.1.1.20), encoded by TNY19184.1. KEGG R03660.
- ATP(4-) + L-histidine zwitterion + TRNA(His) → AMP(2-) + His-tRNA(His) + diphosphate(3-) in the cytosol. L-Histidine:tRNA(His) ligase (AMP-forming) (6.1.1.21), encoded by TNY22797.1. KEGG R03655.
- L-asparagine zwitterion + ATP(4-) + TRNA(Asn) → AMP(2-) + Asn-tRNA(Asn) + diphosphate(3-) in the cytosol. L-Asparagine:tRNA(Asn) ligase (AMP-forming) (6.1.1.22), encoded by TNY18566.1. KEGG R03648.
- ATP(4-) + L-threonine zwitterion + TRNA(Thr) → AMP(2-) + diphosphate(3-) + Thr-tRNA(Thr) in the cytosol. L-Threonine:tRNA(Thr) ligase (AMP-forming) (6.1.1.3), encoded by TNY24489.1. KEGG R03663.
- ATP(4-) + L-leucine zwitterion + TRNA(Leu) → AMP(2-) + Leu-tRNA(Leu) + diphosphate(3-) in the cytosol. L-Leucine:tRNA(Leu) ligase (AMP-forming) (6.1.1.4), encoded by TNY20570.1. KEGG R03657.
- ATP(4-) + L-isoleucine zwitterion + TRNA(Ile) → AMP(2-) + Ile-tRNA(Ile) + diphosphate(3-) in the cytosol. L-Isoleucine:tRNA(Ile) ligase (AMP-forming) (6.1.1.5), encoded by TNY21876.1. KEGG R03656.
- ATP(4-) + L-lysinium + TRNA(Lys) → AMP(2-) + Lys-tRNA(Lys) + diphosphate(3-) in the cytosol. L-lysine:tRNALys ligase (AMP-forming) (6.1.1.6), encoded by TNY22197.1. KEGG R03658.
- L-alanine zwitterion + ATP(4-) + TRNA(Ala) → Ala-tRNA(Ala) + AMP(2-) + diphosphate(3-) in the cytosol. L-Alanine:tRNA(Ala) ligase (AMP-forming) (6.1.1.7), encoded by TNY17543.1. KEGG R03038.
- ATP(4-) + TRNA(Val) + L-valine zwitterion → AMP(2-) + diphosphate(3-) + Val-tRNA(Val) in the cytosol. L-Valine:tRNAVal ligase (AMP-forming) (6.1.1.9), encoded by TNY21846.1. KEGG R03665.